2-carboxy-1,4-naphthoquinol biosynthesis

Organism: Mimulus guttatus
Source: MguttatusCyc enzyme list, placed on PMN pathways by enzyme name (computationally predicted pathway/genome database)

Identifier: PWY-5837
Pathway class: 1,4-Dihydroxy-2-Naphthoate Biosynthesis
Part of: superpathway of phylloquinol biosynthesis
Linked pathways: 1,4-dihydroxy-2-naphthoate -> demethylmenaquinol-8 biosynthesis I
Evidence in the reference record: experimental

Summary (from the reference record of this pathway):
2-carboxy-1,4-naphthoquinol is a branch point metabolite leading to the biosynthesis of menaquinone (vitamin K2, in bacteria), phylloquinone (vitamin K1 in plants), and many plant pigments, including some two-ring naphthoquinones (such as lawsone and juglone) and the three-ring anthraquinones (such as alizarin and munjistin). These pigments are mostly found in Rubiaceae, where at least some of them are phytoalexins involved in plant defense. Many of these pigments were used as dyes since the early human history. The benzenoid ring (or A ring) of 1,4-dihydroxy-2-naphthoate is derived from chorismate, derived via the shikimate pathway. The quinone ring (or B ring) is formed by addition of 2-oxoglutarate.

Reactions in order:
1. chorismate => isochorismate (EC 5.4.4.2; ISOCHORSYN-RXN)
   enzyme: isochorismate synthase, encoded by Migut.I00130, Migut.I00129
2. H+ + isochorismate + 2-oxoglutarate => (1R,2S,5S,6S)-2-succinyl-5-enolpyruvyl-6-hydroxycyclohex-3-ene-1-carboxylate + CO2 (EC 2.2.1.9; 2.5.1.64-RXN)
   enzyme: 2-succinyl-5-enolpyruvyl-6-hydroxy-3-cyclohexene-1-carboxylate synthase, encoded by Migut.L01140
3. (1R,2S,5S,6S)-2-succinyl-5-enolpyruvyl-6-hydroxycyclohex-3-ene-1-carboxylate => (1R,6R)-6-hydroxy-2-succinylcyclohexa-2,4-diene-1-carboxylate + pyruvate (EC 4.2.99.20; RXN-9310)
   enzyme: (1R,6R)-2-succinyl-6-hydroxy-2,4-cyclohexadiene-1-carboxylate synthase, encoded by Migut.L01140
4. (1R,6R)-6-hydroxy-2-succinylcyclohexa-2,4-diene-1-carboxylate => 2-succinylbenzoate + H2O (EC 4.2.1.113; O-SUCCINYLBENZOATE-COA-SYN-RXN)
   enzyme: o-succinylbenzoate synthase, encoded by Migut.L01140
5. 2-succinylbenzoate + coenzyme A + ATP => 4-(2'-carboxyphenyl)-4-oxobutyryl-CoA + AMP + diphosphate (EC 6.2.1.26; O-SUCCINYLBENZOATE-COA-LIG-RXN)
   no enzyme is linked to this step in the database
6. H+ + 4-(2'-carboxyphenyl)-4-oxobutyryl-CoA => 1,4-dihydroxy-2-naphthoyl-CoA + H2O (EC 4.1.3.36; NAPHTHOATE-SYN-RXN)
   enzyme: 1,4-dihydroxy-2-naphthoyl-CoA synthase, encoded by Migut.E00173
7. 1,4-dihydroxy-2-naphthoyl-CoA + H2O => H+ + 1,4-dihydroxy-2-naphthoate + coenzyme A (EC 3.1.2.28; RXN-9311)
   enzyme: 1,4-dihydroxy-2-naphthoyl-CoA hydrolase, encoded by Migut.L01140, Migut.K00082, Migut.J01767

Genes (6): Migut.I00130, Migut.I00129, Migut.L01140, Migut.E00173, Migut.K00082, Migut.J01767
